Proteasomal Pup-dependent pathway in Micromonospora polyrhachis

Class: Protein degradation. Proteins placed by automatic annotation (unreviewed entries).

Other members. Genes: pafA (FHR38_005875, A0A7W7SXH7), prcA (FHR38_005867, A0A7W7WSL7), pup (FHR38_005865, A0A7W7WSZ2), prcB (FHR38_005866, A0A7W7WT59)
